Protein homeostasis > ubiquitin-proteasome system > membrane-associated protein degradation > ER-associated protein degradation (ERAD) > HRD1 E3 ubiquitin ligase complex > associated plant-specific component EBS7
Sorghum bicolor, MapMan bin assignment (PLAZA 5.0)

Identifier: 19.2.4.2.1.5
Parent bin: Protein homeostasis > ubiquitin-proteasome system > membrane-associated protein degradation > ER-associated protein degradation (ERAD) > HRD1 E3 ubiquitin ligase complex

Genes assigned to this bin (1):
- LOC8072305 (uncharacterized LOC8072305)
